AMP biosynthesis via de novo pathway in Desulfocapsa sulfexigens DSM 10523

Class: Purine metabolism. Proteins placed by automatic annotation (unreviewed entries).

Sub-pathway: AMP from IMP
Step 1 of 2: adenylosuccinate synthase (EC 6.3.4.4). Genes: purA (UWK_02309, M1NGU6)
  IMP + L-aspartate + GTP = N(6)-(1,2-dicarboxyethyl)-AMP + GDP + phosphate + 2 H(+) [RHEA:15753]
Step 2 of 2: adenylosuccinate lyase (EC 4.3.2.2). Genes: UWK_02880 (M1PSW8)
  N(6)-(1,2-dicarboxyethyl)-AMP = fumarate + AMP [RHEA:16853]
  (2S)-2-[5-amino-1-(5-phospho-beta-D-ribosyl)imidazole-4-carboxamido]succinate = 5-amino-1-(5-phospho-beta-D-ribosyl)imidazole-4-carboxamide + fumarate [RHEA:23920]
